Organism: Thalassovita taeanensis. Proteins placed by automatic annotation (unreviewed entries).

Member: lipid IVA 3-deoxy-D-manno-octulosonic acid transferase (EC 2.4.99.12). Genes: SAMN04488092_103243 (A0A1H9CFL2), SAMN04488092_106137 (A0A1H9FLI1)
  lipid IVA (E. coli) + CMP-3-deoxy-beta-D-manno-octulosonate = alpha-Kdo-(2->6)-lipid IVA (E. coli) + CMP + H(+) [RHEA:28066]

Pathway: LPS core biosynthesis (bacterial outer membrane biogenesis) in Thalassovita taeanensis.
